MapMan bin: Secondary metabolism > phenolics > coumarin biosynthesis
Species: Musa acuminata
Database: MapMan bin assignment (PLAZA 5.0)
Identifier: 9.2.3
Parent bin: Secondary metabolism > phenolics
Child terms with annotated genes: Secondary metabolism > phenolics > coumarin biosynthesis > coumarin synthase (COSY) (1)

Secondary metabolism > phenolics > coumarin biosynthesis > coumarin synthase (COSY) (1):
Ma07_g13890
